L-proline biosynthesis in Mystacornis crossleyi

Class: Amino-acid biosynthesis. Proteins placed by automatic annotation (unreviewed entries).

Sub-pathway: L-glutamate 5-semialdehyde from L-glutamate
Step 2 of 2: glutamate-5-semialdehyde dehydrogenase (EC 1.2.1.41); glutamate 5-kinase (EC 2.7.2.11). Genes: Aldh18a1 (MYSCRO_R04610, A0A7L2SI90)
  L-glutamate 5-semialdehyde + phosphate + NADP(+) = L-glutamyl 5-phosphate + NADPH + H(+) [RHEA:19541]
  L-glutamate + ATP = L-glutamyl 5-phosphate + ADP [RHEA:14877]

Sub-pathway: L-glutamate 5-semialdehyde from L-ornithine
Step 1 of 1: ornithine aminotransferase (EC 2.6.1.13). Genes: Oat (MYSCRO_R07217, A0A7L2SH92)
  a 2-oxocarboxylate + L-ornithine = L-glutamate 5-semialdehyde + an L-alpha-amino acid [RHEA:13877]
  L-ornithine + 2-oxoglutarate = L-glutamate 5-semialdehyde + L-glutamate [RHEA:25160]

Sub-pathway: L-proline from L-glutamate 5-semialdehyde
Step 1 of 1: pyrroline-5-carboxylate reductase (EC 1.5.1.2). Genes: Pycr3 (MYSCRO_R04190, A0A7L2STJ5)
  L-proline + NAD(+) = (S)-1-pyrroline-5-carboxylate + NADH + 2 H(+) [RHEA:14105]
  L-proline + NADP(+) = (S)-1-pyrroline-5-carboxylate + NADPH + 2 H(+) [RHEA:14109]
